A KEGG organism pathway
Organism: Gluconobacter albidus (Prokaryotes > Bacteria > Alphaproteobacteria > Gluconobacter)
Derived from the reference map by orthology, which does not show that the pathway is active here.

Reactions:
- alpha-Aminopropiononitrile => Alanine. alpha-Aminopropiononitrile + 2 H2O <=> Alanine + Ammonia (R03542, EC 3.5.5.1). Catalysed by nitrilase: A0U94_09420.
- gamma-Amino-gamma-cyanobutanoate => Glutamate. gamma-Amino-gamma-cyanobutanoate + 2 H2O <=> Glutamate + Ammonia (R01887, EC 3.5.5.1). Catalysed by nitrilase: A0U94_09420.
- 3-Cyano-L-alanine => gamma-Glutamyl-beta-cyanoalanine. 3-Cyano-L-alanine + L-Glutamate <=> gamma-Glutamyl-beta-cyanoalanine + H2O (R03970, EC 2.3.2.2). Catalysed by gamma-glutamyltranspeptidase / glutathione hydrolase: ggt (A0U94_01155), A0U94_01815.
- 3-Aminopropiononitrile => gamma-Glutamyl-beta-aminopropiononitrile. 3-Aminopropiononitrile + L-Glutamate <=> gamma-Glutamyl-beta-aminopropiononitrile + H2O (R03971, EC 2.3.2.2). Catalysed by gamma-glutamyltranspeptidase / glutathione hydrolase: ggt, A0U94_01815.
- Dhurrin => (S)-4-Hydroxymandelonitrile. Dhurrin + H2O <=> (S)-4-Hydroxymandelonitrile + beta-D-Glucose (R10035, EC 3.2.1.21). Catalysed by beta-glucosidase: A0U94_10355.
- Glycine <=> L-Serine. 5,10-Methylenetetrahydrofolate + Glycine + H2O <=> Tetrahydrofolate + L-Serine (R00945, EC 2.1.2.1). Catalysed by glycine hydroxymethyltransferase: glyA (A0U94_06435).
- Prunasin => Mandelonitrile. Prunasin + H2O <=> Mandelonitrile + D-Glucose (R02558, EC 3.2.1.21). Catalysed by beta-glucosidase: A0U94_10355.
- Amygdalin => Prunasin. Prunasin + D-Glucose <=> Amygdalin + H2O (R02985, EC 3.2.1.21). Catalysed by beta-glucosidase: A0U94_10355.
- Lotaustralin => (2R)-2-Hydroxy-2-methylbutanenitrile. Lotaustralin + H2O <=> (2R)-2-Hydroxy-2-methylbutanenitrile + beta-D-Glucose (R10039, EC 3.2.1.21). Catalysed by beta-glucosidase: A0U94_10355.
- Linamarin => Acetone cyanohydrin. Linamarin + H2O <=> Acetone cyanohydrin + beta-D-Glucose (R10040, EC 3.2.1.21). Catalysed by beta-glucosidase: A0U94_10355.

Name of this pathway: Cyanoamino acid metabolism - Gluconobacter albidus
KEGG pathway gal00460
Class: Metabolism > Metabolism of other amino acids
